Glycogen biosynthesis in Flavobacterium magnum

Class: Glycan biosynthesis. Proteins placed by automatic annotation (unreviewed entries).

Member: starch synthase (EC 2.4.1.21). Genes: glgA (HYN48_09220, A0A2S0RE75)
  [(1->4)-alpha-D-glucosyl](n) + ADP-alpha-D-glucose = [(1->4)-alpha-D-glucosyl](n+1) + ADP + H(+) [RHEA:18189]
Other members. Genes: glgB (HYN48_09980, A0A2S0RFS8)
